A KEGG organism pathway
Organism: Paraburkholderia caledonica (Prokaryotes > Bacteria > Betaproteobacteria > Paraburkholderia)
The steps and any description are KEGG's general ones. This genome's genes are matched to them by orthology.
Only part of this genome's gene assignments is listed here.

[Reactions]
* Chloroacetic acid => Glycolate. Chloroacetic acid + H2O <=> Glycolate + Hydrochloric acid (R05287, EC 3.8.1.2). Catalysed by 2-haloacid dehalogenase: CUJ87_18935, CUJ87_29955.
* 4-Chlorocatechol => 3-Chloro-cis,cis-muconate. 4-Chlorocatechol + Oxygen <=> 3-Chloro-cis,cis-muconate (R04258, EC 1.13.11.1). Catalysed by catechol 1,2-dioxygenase: catA (CUJ87_08350).
* Tetrachlorocatechol => Tetrachloro-cis,cis-muconate. Tetrachlorocatechol + Oxygen <=> Tetrachloro-cis,cis-muconate (R09134, EC 1.13.11.1). Catalysed by catechol 1,2-dioxygenase: catA.

This pathway is Chlorocyclohexane and chlorobenzene degradation - Paraburkholderia caledonica.
KEGG pathway pcj00361
Class: Metabolism > Xenobiotics biodegradation and metabolism
